Benzoate degradation I (SMP0646412)

Organism: Veillonella dispar ATCC 17748
Category: Metabolite Pathway / Metabolic
Propagated by homology from SMP0246328

Description
Benzoate, an environmental pollutant, is utilized by bacteria such as Aromatoleum aromaticum to yield energy and carbon. While the precise transport mechanisms remain under research, it is proposed that benzoate is transported across the cell membrane passively or actively via transport proteins such as permeases and porins. Benzoate is then converted to benzoyl-CoA by benzoate-CoA ligase. Benzoyl-CoA then undergoes further degradation, catalyzed by enzymes like benzoyl-CoA reductase, leading to the formation of intermediate cyclohexane compounds which are ultimately converted into central metabolites that can enter the citrate cycle for further energy generation

Reactions among these elements
1. Acetyl-CoA <=> Coenzyme A + Acetoacetyl-CoA; catalyst: acetyl-CoA C-acetyltransferase
2. Acetoacetyl-CoA => Coenzyme A + Acetyl-CoA; catalyst: acetyl-CoA C-acetyltransferase

Proteins
2-succinylbenzoate--CoA ligase; Nitrate reductase; Putative cysteine synthase; acetyl-CoA C-acetyltransferase; Phosphoglycerate kinase

Genes in the diagram
VEIDISOL_00857, menE, narJ, VEIDISOL_00515, VEIDISOL_01702, menB, VEIDISOL_01430, pgk, VEIDISOL_01544

Compounds and other labels in the diagram
3-Hydroxypimelyl-CoA; 3-Oxopimelyl-CoA; 6-Oxocyclohex-1-ene-1-carboxyl-CoA; Acetoacetyl-CoA; Acetyl-CoA; Adenosine diphosphate; Adenosine monophosphate; Adenosine triphosphate; Benzoyl-CoA; Carbon dioxide; Coenzyme A; Crotonoyl-CoA; diphosphate; FAD; Glutaryl-CoA; Hydrogen Ion; molybdenum cofactor; NAD; NADH; NADP; NADPH; Oxidized ferredoxin; Phosphate; Protein; Reduced ferredoxin; Water